Bacterial secretion system - Brevibacterium koreense
KEGG pathway bkr03070
Organism: Brevibacterium koreense (Prokaryotes > Bacteria > Actinomycetota > Brevibacterium)
Projected from a reference pathway through KEGG orthologs, so not all of it need apply to this organism.
Class: Environmental Information Processing > Membrane transport

Gram-negative bacteria secrete a wide range of proteins whose functions include biogenesis of organelles, such as pilli and flagella, nutrient acquisition, virulence, and efflux of drugs and other toxins. Six distinct secretion systems have been shown to mediate protein export through the inner and outer membranes of Gram-negative bacteria. These pathways are highly conserved throughout the Gram-negative bacterial species. In Gram-positive bacteria, secreted proteins are commonly translocated across the single membrane by the Sec pathway or the two-arginine (Tat) pathway.

Genes
secD (AAFP32_09070): (GenBank) protein translocase subunit SecD [K03072]
secF (AAFP32_09065): (GenBank) protein translocase subunit SecF [K03074]
secE (AAFP32_04660): (GenBank) preprotein translocase subunit SecE [K03073]
secG (AAFP32_08685): (GenBank) preprotein translocase subunit SecG [K03075]
secY (AAFP32_04900): (GenBank) preprotein translocase subunit SecY [K03076]
AAFP32_03460: YidC/Oxa1 family membrane protein insertase [K03217]
yidC (AAFP32_16395): (GenBank) membrane protein insertase YidC [K03217]
secA (AAFP32_06110): (GenBank) preprotein translocase subunit SecA [K03070; EC 7.4.2.8]
secA2 (AAFP32_08280): (GenBank) accessory Sec system translocase SecA2 [K03070; EC 7.4.2.8]
ftsY (AAFP32_10835): (GenBank) signal recognition particle-docking protein FtsY [K03110]
ffh (AAFP32_10825): (GenBank) signal recognition particle protein [K03106; EC 3.6.5.4]
tatA (AAFP32_08295): (GenBank) Sec-independent protein translocase subunit TatA [K03116]
AAFP32_06885: twin-arginine translocase TatA/TatE family subunit [K03117]
tatC (AAFP32_08290): (GenBank) twin-arginine translocase subunit TatC [K03118]
